A KEGG organism pathway
Organism: Camelus dromedarius (Arabian camel) (Eukaryotes > Animals > Mammals > Artiodactyla)
The steps and any description are KEGG's general ones. This genome's genes are matched to them by orthology.

Interactions and regulation (reference wiring, genes placed by orthology):
* Key: -> activation, -| inhibition, => induced expression, =| repressed expression, --- binding, -+- dissociation, ..> indirect effect, -/- lost interaction, ... state change.
* SHH -| PTCH1
* TP53 -/- CDKN1A; GADD45G/GADD45A/GADD45B; BAX; BAK1; DDB2; POLK
* SMO -> SUFU
* SUFU -/- GLI1/GLI2/GLI3
* GLI1/GLI2/GLI3 => BMP2/BMP4; HHIP; GLI1; PTCH1/PTCH2; WNT2 group (WNT2, WNT2B, WNT3, WNT3A, WNT4, WNT5A, WNT5B, WNT6, WNT7B, WNT7A, WNT8B, WNT8A, WNT9B, WNT9A, WNT10A, WNT10B, WNT11, WNT16, WNT1)
* WNT2 group -> FZD2 group (FZD2, FZD3, FZD4, FZD8, FZD5, FZD6, FZD1, FZD7, FZD9, FZD10)
* FZD2 group -> DVL3/DVL2/DVL1
* DVL3/DVL2/DVL1 -| GSK3B
* GSK3B -| CTNNB1
* CTNNB1 -> TCF7 group (TCF7, TCF7L1, TCF7L2, LEF1)
* KIF7 --- SUFU

Genes:
* WNT2 (105085323): protein Wnt-2 [K00182]
* WNT2B (105102049): protein Wnt-2b isoform X1 [K00182]
* WNT3 (105090437): proto-oncogene Wnt-3 isoform X2 [K00312]
* WNT3A (105094160): protein Wnt-3a [K00312]
* WNT4 (105088869): protein Wnt-4 [K00408]
* WNT5A (105089783): protein Wnt-5a isoform X2 [K00444]
* WNT5B (105102929): protein Wnt-5b [K00444]
* WNT6 (105096131): LOW QUALITY PROTEIN: protein Wnt-6 [K00445]
* WNT7B (105091978): protein Wnt-7b isoform X1 [K00572]
* WNT7A (105093166): protein Wnt-7a [K00572]
* WNT8B (105084321): protein Wnt-8b [K00714]
* WNT8A (105090590): protein Wnt-8a [K00714]
* WNT9B (105090501): protein Wnt-9b [K01064]
* WNT9A (105094161): protein Wnt-9a [K01064]
* WNT10A (105096132): protein Wnt-10a [K01357]
* WNT10B (105103814): protein Wnt-10b [K01357]
* WNT11 (105097257): protein Wnt-11 isoform X1 [K01384]
* WNT16 (105085333): protein Wnt-16 [K01558]
* APC (105095381): adenomatous polyposis coli protein isoform X4 [K02085]
* APC2 (105104128): LOW QUALITY PROTEIN: adenomatous polyposis coli protein 2 [K02085]
* CTNNB1 (105084622): catenin beta-1 [K02105]
* AXIN1 (105098424): axin-1 isoform X1 [K02157]
* BAX (105102890): apoptosis regulator BAX [K02159]
* FZD2 (105094444): frizzled-2 [K02235]
* FZD3 (105102079): frizzled-3 [K02329]
* DVL3 (105085889): LOW QUALITY PROTEIN: segment polarity protein dishevelled homolog DVL-3 [K02353]
* DVL2 (105103047): segment polarity protein dishevelled [K02353]
* DVL1 (105105575): segment polarity protein dishevelled homolog DVL-1 isoform X1 [K02353]
* FZD4 (105097946): frizzled-4 [K02354]
* FZD8 (105093254): LOW QUALITY PROTEIN: frizzled-8 [K02375]
* FZD5 (105093559): LOW QUALITY PROTEIN: frizzled-5 [K02375]
* FZD6 (105090522): frizzled-6 [K02376]
* FZD1 (105087377): LOW QUALITY PROTEIN: frizzled-1 [K02432]
* FZD7 (105098968): frizzled-7 [K02432]
* TCF7 (105090254): LOW QUALITY PROTEIN: transcription factor 7 [K02620]
* FZD9 (105089729): frizzled-9 [K02842]
* FZD10 (105092660): LOW QUALITY PROTEIN: frizzled-10 [K02842]
* GSK3B (105090321): glycogen synthase kinase-3 beta isoform X1 [K03083; EC 2.7.11.26]
* WNT1 (105103785): proto-oncogene Wnt-1 [K03209]
* POLK (105084801): DNA polymerase kappa isoform X1 [K03511; EC 2.7.7.7]
* AXIN2 (105085712): axin-2 isoform X1 [K04385]
* GADD45G (105086406): growth arrest and DNA damage-inducible protein GADD45 gamma [K04402]
* GADD45A (105096626): growth arrest and DNA damage-inducible protein GADD45 alpha isoform X1 [K04402]
* GADD45B (105103609): growth arrest and DNA damage-inducible protein GADD45 beta [K04402]
* TP53 (105103011): cellular tumor antigen p53 [K04451]
* TCF7L1 (105104146): transcription factor 7-like 1 [K04490]
* TCF7L2 (105091689): transcription factor 7-like 2 isoform X1 [K04491]
* LEF1 (105105289): lymphoid enhancer-binding factor 1 isoform X1 [K04492]
* BMP4 (105091431): bone morphogenetic protein 4 isoform X1 [K04662]
* PTCH1 (105084688): protein patched homolog 1 isoform X1 [K06225]
* SMO (105085434): LOW QUALITY PROTEIN: smoothened homolog [K06226]
* SUFU (105084391): LOW QUALITY PROTEIN: suppressor of fused homolog [K06229]
* GLI3 (105092340): LOW QUALITY PROTEIN: transcriptional activator GLI3 [K06230]
* HHIP (105091215): hedgehog-interacting protein [K06231]
* CDKN1A (105101330): cyclin-dependent kinase inhibitor 1 isoform X2 [K06625]
* DDB2 (105106872): DNA damage-binding protein 2 isoform X1 [K10140]
* PTCH2 (105090882): patched 2 [K11101]
* SHH (105098271): LOW QUALITY PROTEIN: sonic hedgehog protein [K11988]
* BAK1 (105101376): bcl-2 homologous antagonist/killer isoform X1 [K14021]
* GLI1 (105100348): zinc finger protein GLI1 isoform X1 [K16797]
* GLI2 (105088521): LOW QUALITY PROTEIN: zinc finger protein GLI2 [K16798]
* KIF7 (105094672): LOW QUALITY PROTEIN: kinesin-like protein KIF7 [K18806]
* BMP2 (105101322): bone morphogenetic protein 2 [K21283]

Name of this pathway: Basal cell carcinoma - Camelus dromedarius (Arabian camel)
KEGG pathway cdk05217
Class: Human Diseases > Cancer: specific types

Cancer of the skin is the most common cancer in Caucasians and basal cell carcinomas (BCC) account for 90% of all skin cancers. The vast majority of BCC cases are sporadic, though there is a rare familial syndrome basal cell nevus syndrome (BCNS, or Gorlin syndrome) that predisposes to development of BCC. In addition, there is strong epidemiological and genetic evidence that demonstrates UV exposure as a risk factor of prime importance. The development of basal cell carcinoma is associated with constitutive activation of sonic hedgehog signaling. The mutations in SMOH, PTCH1, and SHH in BCCs result in continuous activation of target genes. At a cellular level, sonic hedgehog signaling promotes cell proliferation. Mutations in TP53 are also found with high frequency (>50%) in sporadic BCC.
